Organism: Oryza sativa Japonica Group
Source: MapMan bin assignment (MapMan store resource 541)

Genes assigned to this bin (1):
- LOC107281123 (RNA demethylase ALKBH10B)

MapMan bin: RNA processing > RNA modification > mRNA methylation > N6-methyladenosine demethylation > demethylase (ALKBH10)
Identifier: 16.2.5.3.2
Parent bin: RNA processing > RNA modification > mRNA methylation > N6-methyladenosine demethylation
